# RNA biosynthesis > RNA polymerase I-dependent transcription

Organism: Capsicum annuum
Source: MapMan bin assignment (PLAZA 5.0)

RNA biosynthesis > RNA polymerase I-dependent transcription > basal transcription factor (TFIa/RRN3) (1):
CAN.G1428.5

RNA biosynthesis > RNA polymerase I-dependent transcription > transcription initiation factor (BRP1) (1):
- CAN.G358.110

RNA biosynthesis > RNA polymerase I-dependent transcription > transcription initiation factor (CCG/MEE12) (1):
- CAN.G439.30

RNA biosynthesis > RNA polymerase I-dependent transcription > TFIf basal transcription factor heterodimer (1):
CAN.G540.4

RNA biosynthesis > RNA polymerase I-dependent transcription > transcription termination factor (TTF1) (3):
CAN.G3121.3 CAN.G861.12 CAN.G861.14

Identifier: 15.2
Parent bin: RNA biosynthesis
Child terms with annotated genes: RNA biosynthesis > RNA polymerase I-dependent transcription > basal transcription factor (TFIa/RRN3) (1); RNA biosynthesis > RNA polymerase I-dependent transcription > transcription initiation factor (BRP1) (1); RNA biosynthesis > RNA polymerase I-dependent transcription > transcription initiation factor (CCG/MEE12) (1); RNA biosynthesis > RNA polymerase I-dependent transcription > TFIf basal transcription factor heterodimer (1); RNA biosynthesis > RNA polymerase I-dependent transcription > transcription termination factor (TTF1) (3)
